Lipoprotein biosynthesis (diacylglyceryl transfer) in Arthrobacter terricola

Class: Protein modification. Proteins placed by automatic annotation (unreviewed entries).

Member: phosphatidylglycerol--prolipoprotein diacylglyceryl transferase (EC 2.5.1.145). Genes: lgt (E1809_24980, A0A4R5K8K4), lgt (E1809_02315, A0A4R5L1E6), lgt (E1809_02505, A0A4V2ZUL0)
  L-cysteinyl-[prolipoprotein] + a 1,2-diacyl-sn-glycero-3-phospho-(1'-sn-glycerol) = an S-1,2-diacyl-sn-glyceryl-L-cysteinyl-[prolipoprotein] + sn-glycerol 1-phosphate + H(+) [RHEA:56712]
